Upstream protein: Rhoa
Organism: Mus musculus (translated from human by orthology)
Modification: phosphorylation
Evidence: text mining, prediction, high-throughput screens or automatic expansion of pathway diagrams; not curated as such by hand; the effect may be indirect
Protein name: Transforming protein RhoA

Proteins and sites reported downstream:
Add1: Thr445 [REACH; PMID 10209029]
Akt1: Ser473 [NCI-PID; PMID 11748077, 15884057]
Ankrd1: Thr102 [REACH; PMID 28672880]
Anxa2: Tyr24 [REACH; PMID 27385217]
Arhgdia: Ser101 [REACH; PMID 29307615]; Ser174 [REACH; PMID 29307615]
Cdh5: Tyr731 [REACH, Sparser; PMID 30814488]
Dnm1l: Ser616 [REACH; PMID 29953931]; Ser622 [REACH; PMID 29953931]; Ser643 [REACH; PMID 24167410]
Dpysl2: Thr514 [REACH; PMID 32019603]; Thr555 [REACH; PMID 15207709, 18053124, 24416616, 26804001, 32804096, 33467671]
Fhod1: Ser1170 [REACH; PMID 18239683]; Thr1174 [REACH; PMID 18239683]
Fyn: Tyr420 [NCI-PID; PMID 11777936]
Gata4: Ser105 [REACH, Sparser; PMID 12878473, 22758628]
Gsk3b: Tyr216 [REACH]
Limk1: Thr508 [REACH; PMID 12919678]
Mapk1: Thr183 [NCI-PID; PMID 10617617, 12810709, 9854026]; Tyr185 [NCI-PID; PMID 10617617, 12810709, 9854026]
Mapk3: Thr203 [NCI-PID; PMID 10617617, 12810709, 9854026]; Tyr205 [NCI-PID; PMID 10617617, 12810709, 9854026]
Mapt: Ser714 [REACH; PMID 32046944]
Marcks: Ser152 [REACH; PMID 12067241]
Myl12a: Ser20 [REACH; PMID 10047526, 27037223]
Myl12b: Thr19 [REACH; PMID 27248291]; Ser20 [REACH; PMID 23844260, 23935982]
Nfkbia: Ser32 [REACH; PMID 14741690]
Nos3: Thr494 [REACH; PMID 17651694]; Ser1176 [REACH; PMID 12446767]
Pfn1: Ser138 [REACH, Sparser; PMID 22479341, 27228149]
Ppp1r12a: Ser693 [REACH; PMID 21890627]; Thr694 [REACH; PMID 11068043, 11509551, 12957877, 17127075, 19059306, 19120700, 21890627, 21963716, 25168281, 26664257, 27037223, 27725371, 28074910, 28827520, 28878690, 31138649]; Thr698 [REACH; PMID 11068043, 11509551, 12957877, 17127075, 19059306, 19120700, 21890627, 21963716, 25168281, 26664257, 27037223, 27725371, 28074910, 28827520, 28878690, 31138649]; Thr852 [REACH; PMID 15823093, 20727219, 21071747, 21963716, 27725371, 28278256, 28827520, 28878690, 31138649, 34085177]
Ppp1r14a: Thr38 [REACH; PMID 20506308, 20727219, 26215803, 32471307]
Pten: Ser229 [REACH; PMID 24830552, 26339505]; Thr319 [REACH; PMID 24830552]; Thr321 [REACH; PMID 24830552, 26339505]
Ptk2: Tyr397 [NCI-PID; PMID 12087088]; Tyr407 [REACH; PMID 30613282]; Tyr428 [NCI-PID; PMID 12087088]; Tyr438 [REACH; PMID 30613282]; Tyr576 [NCI-PID; PMID 10208419, 15657578, 16153436]; Tyr607 [NCI-PID; PMID 10208419, 15657578, 16153436]; Tyr861 [NCI-PID; PMID 10208419, 15657578, 16153436]; Tyr892 [NCI-PID; PMID 10208419, 15657578, 16153436]; Tyr925 [NCI-PID; PMID 10208419, 15657578, 16153436]; Tyr956 [NCI-PID; PMID 10208419, 15657578, 16153436]
Ptpn1: Tyr20 [NCI-PID; PMID 16644720]
Rela: Ser534 [REACH, Sparser; PMID 22081069, 26065007, 28461455]; Ser538 [REACH, Sparser; PMID 22081069, 26065007, 28461455]
Rhoa: Ser188 [REACH; PMID 24938713, 34088899]
Rock2: Ser1134 [NCI-PID; PMID 17446864]
Scrib: Ser1490 [REACH; PMID 26101221]
Snai1: Ser11 [REACH; PMID 22276203]
Sox9: Ser181 [REACH; PMID 20039424, 30412364]
Ssh1: Ser970 [REACH; PMID 19329994]
Stat3: Tyr704 [REACH; PMID 15705584, 27213590]; Tyr705 [REACH; PMID 15705584, 27213590]; Ser727 [REACH; PMID 27213590]
Stk11: Ser431 [REACH; PMID 23539217]
Tppp: Ser31 [REACH; PMID 32033023]; Ser158 [REACH; PMID 32033023]
Vim: Ser72 [REACH; PMID 10574968]